Organism: Hordeum vulgare
Source: MapMan bin assignment (PLAZA 5.0)

Genes assigned to this bin (1):
- Horvu_MOREX_1H01G244900

MapMan bin: Protein homeostasis > ubiquitin-proteasome system > ubiquitin-fold protein conjugation > Cullin-based ubiquitylation complexes > CUL4-DDB1 E3 ubiquitin ligase complexes > substrate adaptor activities > substrate adaptor (OZS3)
Identifier: 19.2.2.8.3.4.1
Parent bin: Protein homeostasis > ubiquitin-proteasome system > ubiquitin-fold protein conjugation > Cullin-based ubiquitylation complexes > CUL4-DDB1 E3 ubiquitin ligase complexes > substrate adaptor activities
